Organism: Limnovirga soli. Proteins placed by automatic annotation (unreviewed entries).

Member: starch synthase (EC 2.4.1.21). Genes: glgA (GD597_20040, A0A8J8JYY0)
  [(1->4)-alpha-D-glucosyl](n) + ADP-alpha-D-glucose = [(1->4)-alpha-D-glucosyl](n+1) + ADP + H(+) [RHEA:18189]
Other members. Genes: glgB (GD597_14515, A0A8J8FEM2)

Pathway: glycogen biosynthesis (glycan biosynthesis) in Limnovirga soli.
